Protoporphyrin-IX biosynthesis in Brachybacterium muris UCD-AY4

Class: Porphyrin-containing compound metabolism. Proteins placed by automatic annotation (unreviewed entries).

Sub-pathway: 5-aminolevulinate from L-glutamyl-tRNA(Glu)
Step 1 of 2: glutamyl-tRNA reductase (EC 1.2.1.70). Genes: hemA (D641_0108500, A0A022KU15)
  (S)-4-amino-5-oxopentanoate + tRNA(Glu) + NADP(+) = L-glutamyl-tRNA(Glu) + NADPH + H(+) [RHEA:12344]
Step 2 of 2: glutamate-1-semialdehyde 2,1-aminomutase (EC 5.4.3.8). Genes: hemL (D641_0108460, A0A022KWZ9)
  (S)-4-amino-5-oxopentanoate = 5-aminolevulinate [RHEA:14265]

Sub-pathway: coproporphyrinogen-III from 5-aminolevulinate
Step 1 of 4: porphobilinogen synthase (EC 4.2.1.24). Genes: D641_0108465 (A0A022L0N5)
  2 5-aminolevulinate = porphobilinogen + 2 H2O + H(+) [RHEA:24064]
Step 3 of 4: uroporphyrinogen-III synthase (EC 4.2.1.75). Genes: D641_0108470 (A0A022KU02)
  hydroxymethylbilane = uroporphyrinogen III + H2O [RHEA:18965]
Step 4 of 4: uroporphyrinogen decarboxylase (EC 4.1.1.37). Genes: D641_0108495 (A0A022KU19)
  uroporphyrinogen III + 4 H(+) = coproporphyrinogen III + 4 CO2 [RHEA:19865]
